A KEGG organism pathway
Organism: Iocasia frigidifontis (Prokaryotes > Bacteria > Clostridia > Iocasia)
The steps and any description are KEGG's general ones. This genome's genes are matched to them by orthology.

Reaction sequence 1
(1) Acetyl-[acyl-carrier protein] + Malonyl-[acyl-carrier protein] => Acetoacetyl-[acp]. Acetyl-[acyl-carrier protein] + Malonyl-[acyl-carrier protein] <=> Acetoacetyl-[acp] + CO2 + Acyl-carrier protein (R04355, EC 2.3.1.179). Catalysed by 3-oxoacyl-[acyl-carrier-protein] synthase II: fabF (GM661_09620).
(2) Acetoacetyl-[acp] <=> (3R)-3-Hydroxybutanoyl-[acyl-carrier protein]. (3R)-3-Hydroxybutanoyl-[acyl-carrier protein] + NADP+ <=> Acetoacetyl-[acp] + NADPH + H+ (R04533, EC 1.1.1.100). Catalysed by 3-oxoacyl-[acyl-carrier protein] reductase: fabG (GM661_07700), fabG (GM661_09610), GM661_16610, GM661_17330.
(3) (3R)-3-Hydroxybutanoyl-[acyl-carrier protein] <=> But-2-enoyl-[acyl-carrier protein]. (3R)-3-Hydroxybutanoyl-[acyl-carrier protein] <=> But-2-enoyl-[acyl-carrier protein] + H2O (R04428, EC 4.2.1.59). Catalysed by 3-hydroxyacyl-[acyl-carrier-protein] dehydratase: fabZ (GM661_02340).
(4) But-2-enoyl-[acyl-carrier protein] <=> Butyryl-[acp]. Butyryl-[acp] + NAD+ <=> But-2-enoyl-[acyl-carrier protein] + NADH + H+ (R04429, EC 1.3.1.9). Catalysed by enoyl-[acyl-carrier protein] reductase II: fabK (GM661_09600).
(5) Butyryl-[acp] + Malonyl-[acyl-carrier protein] => 3-Oxohexanoyl-[acp]. Butyryl-[acp] + Malonyl-[acyl-carrier protein] <=> 3-Oxohexanoyl-[acp] + CO2 + Acyl-carrier protein (R04952, EC 2.3.1.179). Catalysed by 3-oxoacyl-[acyl-carrier-protein] synthase II: fabF.
(6) 3-Oxohexanoyl-[acp] <=> (3R)-3-Hydroxyhexanoyl-[acyl-carrier protein]. (3R)-3-Hydroxyhexanoyl-[acyl-carrier protein] + NADP+ <=> 3-Oxohexanoyl-[acp] + NADPH + H+ (R04953, EC 1.1.1.100). Catalysed by 3-oxoacyl-[acyl-carrier protein] reductase: fabG, GM661_16610, GM661_17330.
(7) (3R)-3-Hydroxyhexanoyl-[acyl-carrier protein] <=> trans-Hex-2-enoyl-[acp]. (3R)-3-Hydroxyhexanoyl-[acyl-carrier protein] <=> trans-Hex-2-enoyl-[acp] + H2O (R04954, EC 4.2.1.59). Catalysed by 3-hydroxyacyl-[acyl-carrier-protein] dehydratase: fabZ.
(8) trans-Hex-2-enoyl-[acp] <=> Hexanoyl-[acp]. Hexanoyl-[acp] + NAD+ <=> trans-Hex-2-enoyl-[acp] + NADH + H+ (R04955, EC 1.3.1.9). Catalysed by enoyl-[acyl-carrier protein] reductase II: fabK.
(9) Hexanoyl-[acp] + Malonyl-[acyl-carrier protein] => 3-Oxooctanoyl-[acp]. Hexanoyl-[acp] + Malonyl-[acyl-carrier protein] <=> 3-Oxooctanoyl-[acp] + CO2 + Acyl-carrier protein (R04957, EC 2.3.1.179). Catalysed by 3-oxoacyl-[acyl-carrier-protein] synthase II: fabF.
(10) 3-Oxooctanoyl-[acp] <=> (3R)-3-Hydroxyoctanoyl-[acyl-carrier protein]. (3R)-3-Hydroxyoctanoyl-[acyl-carrier protein] + NADP+ <=> 3-Oxooctanoyl-[acp] + NADPH + H+ (R04536, EC 1.1.1.100). Catalysed by 3-oxoacyl-[acyl-carrier protein] reductase: fabG, GM661_16610, GM661_17330.
(11) (3R)-3-Hydroxyoctanoyl-[acyl-carrier protein] <=> trans-Oct-2-enoyl-[acp]. (3R)-3-Hydroxyoctanoyl-[acyl-carrier protein] <=> trans-Oct-2-enoyl-[acp] + H2O (R04537, EC 4.2.1.59). Catalysed by 3-hydroxyacyl-[acyl-carrier-protein] dehydratase: fabZ.
(12) trans-Oct-2-enoyl-[acp] <=> Octanoyl-[acp]. Octanoyl-[acp] + NAD+ <=> trans-Oct-2-enoyl-[acp] + NADH + H+ (R04958, EC 1.3.1.9). Catalysed by enoyl-[acyl-carrier protein] reductase II: fabK.
(13) Octanoyl-[acp] + Malonyl-[acyl-carrier protein] => 3-Oxodecanoyl-[acp]. Octanoyl-[acp] + Malonyl-[acyl-carrier protein] <=> 3-Oxodecanoyl-[acp] + CO2 + Acyl-carrier protein (R04960, EC 2.3.1.179). Catalysed by 3-oxoacyl-[acyl-carrier-protein] synthase II: fabF.
(14) 3-Oxodecanoyl-[acp] <=> (3R)-3-Hydroxydecanoyl-[acyl-carrier protein]. (3R)-3-Hydroxydecanoyl-[acyl-carrier protein] + NADP+ <=> 3-Oxodecanoyl-[acp] + NADPH (R04534, EC 1.1.1.100). Catalysed by 3-oxoacyl-[acyl-carrier protein] reductase: fabG, GM661_16610, GM661_17330.
(15) (3R)-3-Hydroxydecanoyl-[acyl-carrier protein] <=> trans-Dec-2-enoyl-[acp]. (3R)-3-Hydroxydecanoyl-[acyl-carrier protein] <=> trans-Dec-2-enoyl-[acp] + H2O (R04535, EC 4.2.1.59). Catalysed by 3-hydroxyacyl-[acyl-carrier-protein] dehydratase: fabZ.
(16) trans-Dec-2-enoyl-[acp] <=> Decanoyl-[acp]. Decanoyl-[acp] + NAD+ <=> trans-Dec-2-enoyl-[acp] + NADH + H+ (R04961, EC 1.3.1.9). Catalysed by enoyl-[acyl-carrier protein] reductase II: fabK.
(17) Decanoyl-[acp] + Malonyl-[acyl-carrier protein] => 3-Oxododecanoyl-[acp]. Decanoyl-[acp] + Malonyl-[acyl-carrier protein] <=> 3-Oxododecanoyl-[acp] + CO2 + Acyl-carrier protein (R04963, EC 2.3.1.179). Catalysed by 3-oxoacyl-[acyl-carrier-protein] synthase II: fabF.
(18) 3-Oxododecanoyl-[acp] <=> (3R)-3-Hydroxydodecanoyl-[acyl-carrier protein]. (3R)-3-Hydroxydodecanoyl-[acyl-carrier protein] + NADP+ <=> 3-Oxododecanoyl-[acp] + NADPH + H+ (R04964, EC 1.1.1.100). Catalysed by 3-oxoacyl-[acyl-carrier protein] reductase: fabG, GM661_16610, GM661_17330.
(19) (3R)-3-Hydroxydodecanoyl-[acyl-carrier protein] <=> trans-Dodec-2-enoyl-[acp]. (3R)-3-Hydroxydodecanoyl-[acyl-carrier protein] <=> trans-Dodec-2-enoyl-[acp] + H2O (R04965, EC 4.2.1.59). Catalysed by 3-hydroxyacyl-[acyl-carrier-protein] dehydratase: fabZ.
(20) trans-Dodec-2-enoyl-[acp] <=> Dodecanoyl-[acyl-carrier protein]. Dodecanoyl-[acyl-carrier protein] + NAD+ <=> trans-Dodec-2-enoyl-[acp] + NADH + H+ (R04724, EC 1.3.1.9). Catalysed by enoyl-[acyl-carrier protein] reductase II: fabK.
(21) Dodecanoyl-[acyl-carrier protein] + Malonyl-[acyl-carrier protein] => 3-Oxotetradecanoyl-[acp]. Dodecanoyl-[acyl-carrier protein] + Malonyl-[acyl-carrier protein] <=> 3-Oxotetradecanoyl-[acp] + CO2 + Acyl-carrier protein (R04726, EC 2.3.1.179). Catalysed by 3-oxoacyl-[acyl-carrier-protein] synthase II: fabF.
(22) 3-Oxotetradecanoyl-[acp] <=> (3R)-3-Hydroxytetradecanoyl-[acyl-carrier protein]. (3R)-3-Hydroxytetradecanoyl-[acyl-carrier protein] + NADP+ <=> 3-Oxotetradecanoyl-[acp] + NADPH + H+ (R04566, EC 1.1.1.100). Catalysed by 3-oxoacyl-[acyl-carrier protein] reductase: fabG, GM661_16610, GM661_17330.
(23) (3R)-3-Hydroxytetradecanoyl-[acyl-carrier protein] <=> trans-Tetradec-2-enoyl-[acp]. (3R)-3-Hydroxytetradecanoyl-[acyl-carrier protein] <=> trans-Tetradec-2-enoyl-[acp] + H2O (R04568, EC 4.2.1.59). Catalysed by 3-hydroxyacyl-[acyl-carrier-protein] dehydratase: fabZ.
(24) trans-Tetradec-2-enoyl-[acp] <=> Tetradecanoyl-[acp]. Tetradecanoyl-[acp] + NAD+ <=> trans-Tetradec-2-enoyl-[acp] + NADH + H+ (R04966, EC 1.3.1.9). Catalysed by enoyl-[acyl-carrier protein] reductase II: fabK.
(25) Tetradecanoyl-[acp] + Malonyl-[acyl-carrier protein] => 3-Oxohexadecanoyl-[acp]. Tetradecanoyl-[acp] + Malonyl-[acyl-carrier protein] <=> 3-Oxohexadecanoyl-[acp] + CO2 + Acyl-carrier protein (R04968, EC 2.3.1.179). Catalysed by 3-oxoacyl-[acyl-carrier-protein] synthase II: fabF.
(26) 3-Oxohexadecanoyl-[acp] <=> (3R)-3-Hydroxypalmitoyl-[acyl-carrier protein]. (3R)-3-Hydroxypalmitoyl-[acyl-carrier protein] + NADP+ <=> 3-Oxohexadecanoyl-[acp] + NADPH + H+ (R04543, EC 1.1.1.100). Catalysed by 3-oxoacyl-[acyl-carrier protein] reductase: fabG, GM661_16610, GM661_17330.
(27) (3R)-3-Hydroxypalmitoyl-[acyl-carrier protein] <=> trans-Hexadec-2-enoyl-[acp]. (3R)-3-Hydroxypalmitoyl-[acyl-carrier protein] <=> trans-Hexadec-2-enoyl-[acp] + H2O (R04544, EC 4.2.1.59). Catalysed by 3-hydroxyacyl-[acyl-carrier-protein] dehydratase: fabZ.
(28) trans-Hexadec-2-enoyl-[acp] <=> Hexadecanoyl-[acp]. Hexadecanoyl-[acp] + NAD+ <=> trans-Hexadec-2-enoyl-[acp] + NADH + H+ (R04969, EC 1.3.1.9). Catalysed by enoyl-[acyl-carrier protein] reductase II: fabK.

Reaction sequence 2 (genes listed for only part of it)
(1) Acetyl-CoA <=> Malonyl-CoA. ATP + Acetyl-CoA + HCO3- <=> ADP + Orthophosphate + Malonyl-CoA (R00742, EC 6.4.1.2). Catalysed by acetyl-CoA carboxylase, biotin carboxylase subunit: accC (GM661_11400); acetyl-CoA carboxylase carboxyl transferase subunit alpha: GM661_13970; acetyl-CoA carboxylase carboxyl transferase subunit beta: GM661_13975; acetyl-CoA carboxylase biotin carboxyl carrier protein: accB (GM661_11405).
(2) Malonyl-CoA => Malonyl-[acyl-carrier protein]. Malonyl-CoA + Acyl-carrier protein <=> CoA + Malonyl-[acyl-carrier protein] (R01626, EC 2.3.1.39). Catalysed by [acyl-carrier-protein] S-malonyltransferase: fabD (GM661_09605).
(3) From the substrate of step 1: Acetyl-CoA => Acetyl-[acyl-carrier protein]. Reaction R01624. No gene is listed for this step.
(4) Acetyl-[acyl-carrier protein] + Malonyl-[acyl-carrier protein] => Acetoacetyl-[acp]. Reaction R04355 (fabF), as in step 1 of reaction sequence 1.
  Alternative to steps 3-4: Acetyl-CoA + Malonyl-[acyl-carrier protein] => Acetoacetyl-[acp]. Acetyl-CoA + Malonyl-[acyl-carrier protein] <=> Acetoacetyl-[acp] + CoA + CO2 (R10707, EC 2.3.1.180). Catalysed by 3-oxoacyl-[acyl-carrier-protein] synthase III: fabH (GM661_09595), fabH (GM661_15045).

Further reactions
  Acyl-[acyl-carrier protein] + Malonyl-[acyl-carrier protein] => 3-Oxoacyl-[acyl-carrier protein]. Acyl-[acyl-carrier protein] + Malonyl-[acyl-carrier protein] <=> 3-Oxoacyl-[acyl-carrier protein] + CO2 + Acyl-carrier protein (R02768, EC 2.3.1.179). Catalysed by 3-oxoacyl-[acyl-carrier-protein] synthase II: fabF.
  3-Oxoacyl-[acyl-carrier protein] <=> (3R)-3-Hydroxyacyl-[acyl-carrier protein]. (3R)-3-Hydroxyacyl-[acyl-carrier protein] + NADP+ <=> 3-Oxoacyl-[acyl-carrier protein] + NADPH + H+ (R02767, EC 1.1.1.100). Catalysed by 3-oxoacyl-[acyl-carrier protein] reductase: fabG, GM661_16610, GM661_17330.
  (3R)-3-Hydroxyacyl-[acyl-carrier protein] <=> trans-2,3-Dehydroacyl-[acyl-carrier protein]. (3R)-3-Hydroxyacyl-[acyl-carrier protein] <=> trans-2,3-Dehydroacyl-[acyl-carrier protein] + H2O (R10208, EC 4.2.1.59). Catalysed by 3-hydroxyacyl-[acyl-carrier-protein] dehydratase: fabZ.
  trans-2,3-Dehydroacyl-[acyl-carrier protein] <=> Acyl-[acyl-carrier protein]. Acyl-[acyl-carrier protein] + NAD+ <=> trans-2,3-Dehydroacyl-[acyl-carrier protein] + NADH + H+ (R01403, EC 1.3.1.9). Catalysed by enoyl-[acyl-carrier protein] reductase II: fabK.
  Hexadecanoyl-[acp] + Malonyl-[acyl-carrier protein] => 3-Oxostearoyl-[acp]. Hexadecanoyl-[acp] + Malonyl-[acyl-carrier protein] <=> 3-Oxostearoyl-[acp] + Acyl-carrier protein + CO2 (R07762, EC 2.3.1.179). Catalysed by 3-oxoacyl-[acyl-carrier-protein] synthase II: fabF.
  3-Oxostearoyl-[acp] <=> (3R)-3-Hydroxyoctadecanoyl-[acyl-carrier protein]. 3-Oxostearoyl-[acp] + NADPH + H+ <=> (3R)-3-Hydroxyoctadecanoyl-[acyl-carrier protein] + NADP+ (R07763, EC 1.1.1.100). Catalysed by 3-oxoacyl-[acyl-carrier protein] reductase: fabG, GM661_16610, GM661_17330.
  (3R)-3-Hydroxyoctadecanoyl-[acyl-carrier protein] <=> (2E)-Octadecenoyl-[acp]. (3R)-3-Hydroxyoctadecanoyl-[acyl-carrier protein] <=> (2E)-Octadecenoyl-[acp] + H2O (R07764, EC 2.3.1.-, 4.2.1.-). Catalysed by 3-hydroxyacyl-[acyl-carrier-protein] dehydratase: fabZ.
  (2E)-Octadecenoyl-[acp] <=> Octadecanoyl-[acyl-carrier protein]. (2E)-Octadecenoyl-[acp] + NADH + H+ <=> Octadecanoyl-[acyl-carrier protein] + NAD+ (R07765, EC 1.3.1.9). Catalysed by enoyl-[acyl-carrier protein] reductase II: fabK.

Other genes on the map
  GM661_09615: acyl carrier protein [K02078]

This pathway is Fatty acid biosynthesis - Iocasia frigidifontis.
KEGG pathway ifn00061
Class: Metabolism > Lipid metabolism

Modules complete in this genome
  Fatty acid biosynthesis, initiation (M00082)
  Fatty acid biosynthesis, elongation (M00083)
